# Biosynthesis of various plant secondary metabolites - Dermabacter jinjuensis
KEGG pathway djj00999
Organism: Dermabacter jinjuensis (Prokaryotes > Bacteria > Actinomycetota > Dermabacter)
Derived from the reference map by orthology, which does not show that the pathway is active here.
Class: Metabolism > Biosynthesis of other secondary metabolites

## Reactions
* L-Methionine => S-Adenosyl-L-methionine. Orthophosphate + Diphosphate + S-Adenosyl-L-methionine <=> ATP + L-Methionine + H2O (R00177, EC 2.5.1.6). Catalysed by S-adenosylmethionine synthetase: COP05_05140.
* cis-beta-D-Glucosyl-2-hydroxycinnamate => cis-2-Hydroxycinnamate. cis-beta-D-Glucosyl-2-hydroxycinnamate + H2O <=> cis-2-Hydroxycinnamate + D-Glucose (R04998, EC 3.2.1.21). Catalysed by beta-glucosidase: COP05_02300.
